Organism: Theropithecus gelada. Proteins placed by automatic annotation (unreviewed entries).

Member: thymidylate synthase (EC 2.1.1.45). Genes: TYMS (A0A8D2FA48)
  dUMP + (6R)-5,10-methylene-5,6,7,8-tetrahydrofolate = 7,8-dihydrofolate + dTMP [RHEA:12104]
Other members. Genes: TYMS (A0A8D2FA79)

Pathway: dTTP biosynthesis (pyrimidine metabolism) in Theropithecus gelada.
